Organism: Agrobacterium bohemicum. Proteins placed by automatic annotation (unreviewed entries).

Sub-pathway: L-serine from 3-phospho-D-glycerate
Step 1 of 3: phosphoglycerate dehydrogenase (EC 1.1.1.95). Genes: ATO67_03305 (A0A135P461)
  (2R)-3-phosphoglycerate + NAD(+) = 3-phosphooxypyruvate + NADH + H(+) [RHEA:12641]
Step 2 of 3: phosphoserine transaminase (EC 2.6.1.52). Genes: ATO67_03300 (A0A135P449)
  O-phospho-L-serine + 2-oxoglutarate = 3-phosphooxypyruvate + L-glutamate [RHEA:14329]
  4-(phosphooxy)-L-threonine + 2-oxoglutarate = (R)-3-hydroxy-2-oxo-4-phosphooxybutanoate + L-glutamate [RHEA:16573]
Step 3 of 3: phosphoserine phosphatase (EC 3.1.3.3). Genes: ATO67_05410 (A0A135P3Q3)
  O-phospho-D-serine + H2O = D-serine + phosphate [RHEA:24873]
  O-phospho-L-serine + H2O = L-serine + phosphate [RHEA:21208]

Pathway: L-serine biosynthesis (amino-acid biosynthesis) in Agrobacterium bohemicum.
